A KEGG organism pathway
Organism: Campylobacter geochelonis (Prokaryotes > Bacteria > Campylobacterota > Campylobacter)
The steps and any description are KEGG's general ones. This genome's genes are matched to them by orthology.

[Reaction sequence 1]
1. D-Glucose 1-phosphate => dTDP-glucose. dTTP + D-Glucose 1-phosphate <=> Diphosphate + dTDP-glucose (R02328, EC 2.7.7.24). Catalysed by glucose-1-phosphate thymidylyltransferase: CGEO_0907.
2. dTDP-glucose => dTDP-4-oxo-6-deoxy-D-glucose. dTDP-glucose <=> dTDP-4-oxo-6-deoxy-D-glucose + H2O (R06513, EC 4.2.1.46). Catalysed by dTDP-glucose 4,6-dehydratase: CGEO_0910.
3. dTDP-4-oxo-6-deoxy-D-glucose <=> dTDP-4-dehydro-beta-L-rhamnose (R06514, EC 5.1.3.13). Catalysed by dTDP-4-dehydrorhamnose 3,5-epimerase: CGEO_0908.
4. dTDP-4-dehydro-beta-L-rhamnose => dTDP-L-rhamnose. dTDP-L-rhamnose + NADP+ <=> dTDP-4-dehydro-beta-L-rhamnose + NADPH + H+ (R02777, EC 1.1.1.133). Catalysed by dTDP-4-dehydrorhamnose reductase: CGEO_0909.

[Further reactions]
D-Glucose 1-phosphate <=> D-Glucose 6-phosphate (R08639, EC 5.4.2.2). Catalysed by phosphomannomutase / phosphoglucomutase: CGEO_0900.
1D-myo-Inositol 3-phosphate => myo-Inositol. 1D-myo-Inositol 3-phosphate + H2O <=> myo-Inositol + Orthophosphate (R01187, EC 3.1.3.25). Catalysed by myo-inositol-1(or 4)-monophosphatase: CGEO_0204.

Name of this pathway: Streptomycin biosynthesis - Campylobacter geochelonis
KEGG pathway cgeo00521
Class: Metabolism > Biosynthesis of other secondary metabolites

[Modules complete in this genome]
dTDP-L-Rha biosynthesis, Glc-1P => dTDP-L-Rha (M00793)
